Vesicle trafficking > multi-pathway trafficking regulation > vesicle tethering > Golgin-mediated tethering > golgin (GC1)
Beta vulgaris subsp. vulgaris, MapMan bin assignment (MapMan store resource 534)

Identifier: 22.5.2.10.3
Parent bin: Vesicle trafficking > multi-pathway trafficking regulation > vesicle tethering > Golgin-mediated tethering

Genes assigned to this bin (1):
- bv8_197260_srqr
